Organism: Thellungiella parvula
Source: PlantRegMap
Method: promoter scan with the factor's binding motif, no further support

Genes with the motif in their promoter (146):
Tp1g02280, Tp1g02530, Tp1g04090, Tp1g04140, Tp1g07200, Tp1g08210, Tp1g08260, Tp1g10990, Tp1g11390, Tp1g11530, Tp1g11720, Tp1g16720, Tp1g18780, Tp1g20660, Tp1g21020, Tp1g24760, Tp1g25180, Tp1g27630, Tp1g28680, Tp1g32720, Tp1g34460, Tp1g35580, Tp1g36620, Tp1g36810, Tp1g39550,
Tp1g41190, Tp2g00610, Tp2g01170, Tp2g03520, Tp2g03660, Tp2g04020, Tp2g04400, Tp2g05600, Tp2g06210, Tp2g06300, Tp2g06990, Tp2g08420, Tp2g08900, Tp2g09280, Tp2g09350, Tp2g10130, Tp2g13520, Tp2g15470, Tp2g18370, Tp2g18580, Tp2g21040, Tp2g21370, Tp2g23440, Tp2g24380, Tp2g27060,
Tp2g27170, Tp2g27640, Tp2g29070, Tp3g00830, Tp3g01770, Tp3g04360, Tp3g05000, Tp3g08990, Tp3g09560, Tp3g10120, Tp3g10440, Tp3g14270, Tp3g15160, Tp3g16510, Tp3g19180, Tp3g19440, Tp3g20420, Tp3g22320, Tp3g24060, Tp3g33230, Tp3g33600, Tp4g04890, Tp4g05930, Tp4g08270, Tp4g10590,
Tp4g11250, Tp4g12130, Tp4g12710, Tp4g14710, Tp4g16550, Tp4g21010, Tp4g21400, Tp4g22520, Tp4g23850, Tp4g24590, Tp4g24870, Tp4g25550, Tp4g29290, Tp5g03530, Tp5g05870, Tp5g05900, Tp5g06590, Tp5g08140, Tp5g09280, Tp5g14750, Tp5g14930, Tp5g18280, Tp5g19410, Tp5g26310, Tp5g29060,
Tp5g29170, Tp5g30450, Tp5g33410, Tp5g35070, Tp6g02100, Tp6g03240, Tp6g03650, Tp6g03930, Tp6g07300, Tp6g12870, Tp6g13490, Tp6g16510, Tp6g19260, Tp6g20710, Tp6g21080, Tp6g24690, Tp6g25830, Tp6g28100, Tp6g29470, Tp6g29860, Tp6g30750, Tp6g30840, Tp6g31700, Tp6g33120, Tp6g35460,
Tp6g36140, Tp6g37920, Tp6g37930, Tp6g38770, Tp6g39330, Tp7g00520, Tp7g06570, Tp7g11290, Tp7g13310, Tp7g20810, Tp7g21730, Tp7g23190, Tp7g23770, Tp7g24770, Tp7g25970, Tp7g27320, Tp7g30360, Tp7g31400, Tp7g32590, Tp7g36080, Tp7g37430

Regulon: Tp1g01310 targets
